Organism: Poecilia reticulata. Proteins placed by automatic annotation (unreviewed entries).

Sub-pathway: D-fructose 6-phosphate from N-acetylneuraminate
Step 4 of 5: N-acetylglucosamine-6-phosphate deacetylase (EC 3.5.1.25). Genes: ENSPREG00000011221.1 (A0A3P9P405)
  N-acetyl-D-glucosamine 6-phosphate + H2O = D-glucosamine 6-phosphate + acetate [RHEA:22936]

Pathway: N-acetylneuraminate degradation (amino-sugar metabolism) in Poecilia reticulata.
